MapMan bin: RNA processing > organelle machinery > RNA modification > C-to-U RNA editing > PPR-type RNA editing factor activities > RNA editing factor (CRR4)
Species: Arabidopsis thaliana
Database: MapMan bin assignment (PLAZA 5.0)
Identifier: 16.11.3.3.4.56
Parent bin: RNA processing > organelle machinery > RNA modification > C-to-U RNA editing > PPR-type RNA editing factor activities

Genes assigned to this bin (1):
- CRR4 (Pentatricopeptide repeat (PPR) superfamily protein)
